A KEGG organism pathway
Organism: Gordonia amicalis (Prokaryotes > Bacteria > Actinomycetota > Gordonia)
Genes are placed on KEGG's reference pathway by orthology. The organism may not use every step.

[Reaction sequence 1]
(1) L-Aspartate => 4-Phospho-L-aspartate. ATP + L-Aspartate <=> ADP + 4-Phospho-L-aspartate (R00480, EC 2.7.2.4). Catalysed by aspartate kinase: IHQ52_02400.
(2) 4-Phospho-L-aspartate => L-Aspartate 4-semialdehyde. L-Aspartate 4-semialdehyde + Orthophosphate + NADP+ <=> 4-Phospho-L-aspartate + NADPH + H+ (R02291, EC 1.2.1.11). Catalysed by aspartate-semialdehyde dehydrogenase: IHQ52_02395.
(3) L-Aspartate 4-semialdehyde <=> L-Homoserine. L-Homoserine + NAD+ <=> L-Aspartate 4-semialdehyde + NADH + H+ (R01773, EC 1.1.1.3). Catalysed by homoserine dehydrogenase: IHQ52_12210. Alternatively: L-Homoserine + NADP+ <=> L-Aspartate 4-semialdehyde + NADPH + H+ (R01775, EC 1.1.1.3). Catalysed by homoserine dehydrogenase: IHQ52_12210.
(4) L-Homoserine => O-Phospho-L-homoserine. ATP + L-Homoserine <=> ADP + O-Phospho-L-homoserine (R01771, EC 2.7.1.39). Catalysed by homoserine kinase: thrB (IHQ52_12220).
(5) O-Phospho-L-homoserine => L-Threonine. O-Phospho-L-homoserine + H2O <=> L-Threonine + Orthophosphate (R01466, EC 4.2.3.1). Catalysed by threonine synthase: thrC (IHQ52_12215).

[Reaction sequence 2]
(1) L-Aspartate => 4-Phospho-L-aspartate. Reaction R00480 (IHQ52_02400), as in step 1 of reaction sequence 1.
(2) 4-Phospho-L-aspartate => L-Aspartate 4-semialdehyde. Reaction R02291 (IHQ52_02395), as in step 2 of reaction sequence 1.
(3) L-Aspartate 4-semialdehyde => L-2,4-Diaminobutanoate. L-Glutamate + L-Aspartate 4-semialdehyde <=> 2-Oxoglutarate + L-2,4-Diaminobutanoate (R06977, EC 2.6.1.76). Catalysed by diaminobutyrate-2-oxoglutarate transaminase: ectB (IHQ52_17635).
(4) L-2,4-Diaminobutanoate => N(gamma)-Acetyldiaminobutyrate. L-2,4-Diaminobutanoate + Acetyl-CoA <=> N(gamma)-Acetyldiaminobutyrate + CoA (R06978, EC 2.3.1.178). Catalysed by L-2,4-diaminobutyric acid acetyltransferase: ectA (IHQ52_17630).
(5) N(gamma)-Acetyldiaminobutyrate => Ectoine. N(gamma)-Acetyldiaminobutyrate <=> H2O + Ectoine (R06979, EC 4.2.1.108). Catalysed by L-ectoine synthase: IHQ52_17640.

[Reaction sequence 3]
(1) Choline => Betaine aldehyde. Choline + Oxygen <=> Betaine aldehyde + Hydrogen peroxide (R01022, EC 1.1.3.17). Catalysed by choline oxidase: IHQ52_06545.
(2) Betaine aldehyde => Betaine. Betaine aldehyde + NAD+ + H2O <=> Betaine + NADH + 2 H+ (R02565, EC 1.2.1.8). Catalysed by betaine-aldehyde dehydrogenase: IHQ52_05775, IHQ52_11510. Alternatively: Betaine aldehyde + NADP+ + H2O <=> Betaine + NADPH + 2 H+ (R02566, EC 1.2.1.8). Catalysed by betaine-aldehyde dehydrogenase: IHQ52_05775, IHQ52_11510. Alternatively: Betaine aldehyde + Oxygen + H2O <=> Betaine + Hydrogen peroxide (R08211, EC 1.1.3.17). Catalysed by choline oxidase: IHQ52_06545.

[Reaction sequence 4]
(1) 3-Phospho-D-glycerate <=> 3-Phosphonooxypyruvate. 3-Phospho-D-glycerate + NAD+ <=> 3-Phosphonooxypyruvate + NADH + H+ (R01513, EC 1.1.1.95). Catalysed by D-3-phosphoglycerate dehydrogenase / 2-oxoglutarate reductase: serA (IHQ52_19595).
(2) 3-Phosphonooxypyruvate <=> O-Phospho-L-serine. O-Phospho-L-serine + 2-Oxoglutarate <=> 3-Phosphonooxypyruvate + L-Glutamate (R04173, EC 2.6.1.52). Catalysed by phosphoserine aminotransferase: serC (IHQ52_09190).
(3) O-Phospho-L-serine => L-Serine. O-Phospho-L-serine + H2O <=> L-Serine + Orthophosphate (R00582, EC 3.1.3.3). Catalysed by phosphoserine phosphatase: serB (IHQ52_19865).

[Reaction sequence 5]
(1) Glycine + Lipoylprotein <=> [Protein]-S8-aminomethyldihydrolipoyllysine + CO2 (R03425, EC 1.4.4.2). Catalysed by glycine cleavage system P protein (glycine dehydrogenase): gcvP (IHQ52_13655).
(2) [Protein]-S8-aminomethyldihydrolipoyllysine + Tetrahydrofolate <=> Dihydrolipoylprotein + 5,10-Methylenetetrahydrofolate + Ammonia (R04125, EC 2.1.2.10). Catalysed by glycine cleavage system T protein (aminomethyltransferase): gcvT (IHQ52_18645).
(3) Dihydrolipoylprotein => Lipoylprotein. Dihydrolipoylprotein + NAD+ <=> Lipoylprotein + NADH + H+ (R03815, EC 1.8.1.4). Catalysed by dihydrolipoyl dehydrogenase: lpdA (IHQ52_06070).
(4) From the substrate of step 2: Glycine + Tetrahydrofolate => Ammonia + 5,10-Methylenetetrahydrofolate. Glycine + Tetrahydrofolate + NAD+ <=> 5,10-Methylenetetrahydrofolate + Ammonia + CO2 + NADH + H+ (R01221, EC 1.4.1.27). Catalysed by glycine cleavage system P protein (glycine dehydrogenase): gcvP; dihydrolipoyl dehydrogenase: lpdA; glycine cleavage system T protein (aminomethyltransferase): gcvT; glycine cleavage system H protein: gcvH (IHQ52_13630).

[Further reactions]
Glycine <=> L-Serine. 5,10-Methylenetetrahydrofolate + Glycine + H2O <=> Tetrahydrofolate + L-Serine (R00945, EC 2.1.2.1). Catalysed by glycine hydroxymethyltransferase: IHQ52_11025, IHQ52_12260.
L-Serine => Pyruvate. L-Serine <=> Pyruvate + Ammonia (R00220, EC 4.3.1.19). Catalysed by threonine dehydratase: ilvA (IHQ52_10865), IHQ52_11430, ilvA (IHQ52_18235).
Ectoine => N(alpha)-Acetyl-L-2,4-diaminobutyrate. Ectoine + H2O <=> N(alpha)-Acetyl-L-2,4-diaminobutyrate (R09800, EC 3.5.4.44). Catalysed by ectoine hydrolase: IHQ52_23415.
L-Serine + L-Homocysteine => L-Cystathionine. L-Serine + L-Homocysteine <=> L-Cystathionine + H2O (R01290, EC 4.2.1.22). Catalysed by cystathionine beta-synthase: IHQ52_10855.
L-2,4-Diaminobutanoate => 1,3-Diaminopropane. L-2,4-Diaminobutanoate <=> 1,3-Diaminopropane + CO2 (R07650, EC 4.1.1.86). Catalysed by L-2,4-diaminobutyrate decarboxylase: IHQ52_05640.
Ectoine => 5-Hydroxyectoine. Ectoine + 2-Oxoglutarate + Oxygen <=> 5-Hydroxyectoine + Succinate + CO2 (R08050, EC 1.14.11.55). Catalysed by ectoine hydroxylase: IHQ52_00545.
5-Hydroxyectoine <=> (2S,3S)-2-Acetamido-3-hydroxy-4-aminobutyrate. 5-Hydroxyectoine + H2O <=> (2S,3S)-2-Acetamido-3-hydroxy-4-aminobutyrate (R13638, EC 3.5.4.44). Catalysed by ectoine hydrolase: IHQ52_23415.
Aminoacetone => Methylglyoxal. Aminoacetone + H2O + Oxygen <=> Methylglyoxal + Ammonia + Hydrogen peroxide (R02529, EC 1.4.3.4). Catalysed by monoamine oxidase: IHQ52_12630.
L-Threonine => 2-Oxobutanoate. L-Threonine <=> 2-Oxobutanoate + Ammonia (R00996, EC 4.3.1.19). Catalysed by threonine dehydratase: ilvA, IHQ52_11430.
L-Serine => L-Cysteine. L-Serine + Hydrogen sulfide <=> L-Cysteine + H2O (R00891, EC 4.2.1.22). Catalysed by cystathionine beta-synthase: IHQ52_10855.
L-Serine => Phosphatidylserine. CDP-diacylglycerol + L-Serine <=> CMP + Phosphatidylserine (R01800, EC 2.7.8.8). Catalysed by CDP-diacylglycerol---serine O-phosphatidyltransferase: IHQ52_05830.
L-Serine => L-Tryptophan. L-Serine + Indoleglycerol phosphate <=> L-Tryptophan + D-Glyceraldehyde 3-phosphate + H2O (R02722, EC 4.2.1.20). Catalysed by tryptophan synthase alpha chain: trpA (IHQ52_12740); tryptophan synthase beta chain: trpB (IHQ52_12735); tryptophan synthase beta chain: IHQ52_04610.
D-Glycerate => 2-Phospho-D-glycerate. D-Glycerate + ATP <=> 2-Phospho-D-glycerate + ADP (R08572, EC 2.7.1.165). Catalysed by glycerate 2-kinase: IHQ52_18620.
2-Phospho-D-glycerate <=> 3-Phospho-D-glycerate (R01518, EC 5.4.2.11). Catalysed by 2,3-bisphosphoglycerate-dependent phosphoglycerate mutase: IHQ52_07305.

The pathway described above: Glycine, serine and threonine metabolism - Gordonia amicalis
KEGG pathway gami00260
Class: Metabolism > Amino acid metabolism

[Modules complete in this genome]
Serine biosynthesis, glycerate-3P => serine (M00020)
Ectoine biosynthesis, aspartate => ectoine (M00033)
Threonine biosynthesis, aspartate => homoserine => threonine (M00018)
Betaine biosynthesis, choline => betaine (M00555)
Glycine cleavage system (M00621)
